Nitrate reduction (assimilation) in Micromonospora globispora

Class: Nitrogen metabolism. Proteins placed by automatic annotation (unreviewed entries).

Member: assimilatory sulfite reductase (ferredoxin) (EC 1.8.7.1). Genes: DLJ46_24520 (A0A317JVP0)
  hydrogen sulfide + 6 oxidized [2Fe-2S]-[ferredoxin] + 3 H2O = sulfite + 6 reduced [2Fe-2S]-[ferredoxin] + 7 H(+) [RHEA:23132]
